Guanine degradation in Duganella alba

Class: Purine metabolism. Proteins placed by automatic annotation (unreviewed entries).

Sub-pathway: xanthine from guanine
Step 1 of 1: guanine deaminase (EC 3.5.4.3). Genes: guaD (GJ697_08365, A0A6L5QEZ1)
  guanine + H2O + H(+) = xanthine + NH4(+) [RHEA:14665]
